A KEGG organism pathway
Organism: Gimibacter soli (Prokaryotes > Bacteria > Alphaproteobacteria > Gimibacter)
Genes are placed on KEGG's reference pathway by orthology. The organism may not use every step.

Reaction sequence 1:
(1) Phosphoenolpyruvate + D-Erythrose 4-phosphate => 2-Dehydro-3-deoxy-D-arabino-heptonate 7-phosphate. Phosphoenolpyruvate + D-Erythrose 4-phosphate + H2O <=> 2-Dehydro-3-deoxy-D-arabino-heptonate 7-phosphate + Orthophosphate (R01826, EC 2.5.1.54). Catalysed by 3-deoxy-7-phosphoheptulonate synthase: PH603_10710.
(2) 2-Dehydro-3-deoxy-D-arabino-heptonate 7-phosphate => 3-Dehydroquinate. 2-Dehydro-3-deoxy-D-arabino-heptonate 7-phosphate <=> 3-Dehydroquinate + Orthophosphate (R03083, EC 4.2.3.4). Catalysed by 3-dehydroquinate synthase: aroB (PH603_00200).
(3) 3-Dehydroquinate <=> 3-Dehydroshikimate. 3-Dehydroquinate <=> 3-Dehydroshikimate + H2O (R03084, EC 4.2.1.10). Catalysed by 3-dehydroquinate dehydratase II: aroQ (PH603_09460).
(4) 3-Dehydroshikimate <=> Shikimate. Shikimate + NADP+ <=> 3-Dehydroshikimate + NADPH + H+ (R02413, EC 1.1.1.25). Catalysed by shikimate dehydrogenase: aroE (PH603_02340).
(5) Shikimate => Shikimate 3-phosphate. ATP + Shikimate <=> ADP + Shikimate 3-phosphate (R02412, EC 2.7.1.71). Catalysed by shikimate kinase: PH603_00195.
(6) Shikimate 3-phosphate <=> 5-O-(1-Carboxyvinyl)-3-phosphoshikimate. Phosphoenolpyruvate + Shikimate 3-phosphate <=> Orthophosphate + 5-O-(1-Carboxyvinyl)-3-phosphoshikimate (R03460, EC 2.5.1.19). Catalysed by 3-phosphoshikimate 1-carboxyvinyltransferase: aroA (PH603_03095).
(7) 5-O-(1-Carboxyvinyl)-3-phosphoshikimate => Chorismate. 5-O-(1-Carboxyvinyl)-3-phosphoshikimate <=> Chorismate + Orthophosphate (R01714, EC 4.2.3.5). Catalysed by chorismate synthase: aroC (PH603_08825).

Reaction sequence 2:
(1) Chorismate => Anthranilate. Chorismate + Ammonia <=> Anthranilate + Pyruvate + H2O (R00985, EC 4.1.3.27). Catalysed by anthranilate synthase component I: trpE (PH603_10425); anthranilate synthase component II: PH603_10435. Alternatively: Chorismate + L-Glutamine <=> Anthranilate + Pyruvate + L-Glutamate (R00986, EC 4.1.3.27). Catalysed by anthranilate synthase component I: trpE; anthranilate synthase component II: PH603_10435.
(2) Anthranilate <=> N-(5-Phospho-D-ribosyl)anthranilate. N-(5-Phospho-D-ribosyl)anthranilate + Diphosphate <=> Anthranilate + 5-Phospho-alpha-D-ribose 1-diphosphate (R01073, EC 2.4.2.18). Catalysed by anthranilate phosphoribosyltransferase: trpD (PH603_10440).
(3) N-(5-Phospho-D-ribosyl)anthranilate <=> 1-(2-Carboxyphenylamino)-1-deoxy-D-ribulose 5-phosphate (R03509, EC 5.3.1.24). Catalysed by phosphoribosylanthranilate isomerase: PH603_03810.
(4) 1-(2-Carboxyphenylamino)-1-deoxy-D-ribulose 5-phosphate <=> Indoleglycerol phosphate. 1-(2-Carboxyphenylamino)-1-deoxy-D-ribulose 5-phosphate <=> Indoleglycerol phosphate + CO2 + H2O (R03508, EC 4.1.1.48). Catalysed by indole-3-glycerol phosphate synthase: trpC (PH603_10445).
(5) Indoleglycerol phosphate <=> L-Tryptophan. L-Serine + Indoleglycerol phosphate <=> L-Tryptophan + D-Glyceraldehyde 3-phosphate + H2O (R02722, EC 4.2.1.20). Catalysed by tryptophan synthase alpha chain: trpA (PH603_03800); tryptophan synthase beta chain: trpB (PH603_03805).

Reaction sequence 3:
(1) Chorismate <=> Prephenate (R01715, EC 5.4.99.5). Catalysed by chorismate mutase: PH603_14755.
(2) Prephenate => Phenylpyruvate. Prephenate <=> Phenylpyruvate + H2O + CO2 (R01373, EC 4.2.1.51). Catalysed by prephenate dehydratase: PH603_01205.
(3) Phenylpyruvate <=> L-Phenylalanine. L-Phenylalanine + 2-Oxoglutarate <=> Phenylpyruvate + L-Glutamate (R00694, EC 2.6.1.1, 2.6.1.9). Catalysed by aspartate aminotransferase: PH603_11705; histidinol-phosphate aminotransferase: hisC (PH603_04175).

Further reactions:
* Prephenate <=> 3-(4-Hydroxyphenyl)pyruvate. Prephenate + NAD+ <=> 3-(4-Hydroxyphenyl)pyruvate + CO2 + NADH + H+ (R01728, EC 1.3.1.12). Catalysed by cyclohexadieny/prephenate dehydrogenase: PH603_04180.
* 3-(4-Hydroxyphenyl)pyruvate <=> L-Tyrosine. L-Tyrosine + 2-Oxoglutarate <=> 3-(4-Hydroxyphenyl)pyruvate + L-Glutamate (R00734, EC 2.6.1.1, 2.6.1.9). Catalysed by aspartate aminotransferase: PH603_11705; histidinol-phosphate aminotransferase: hisC.
* L-Arogenate => L-Tyrosine. L-Arogenate + NAD+ <=> L-Tyrosine + CO2 + NADH + H+ (R00732, EC 1.3.1.43). Catalysed by cyclohexadieny/prephenate dehydrogenase: PH603_04180.
* L-Arogenate => L-Phenylalanine. L-Arogenate <=> L-Phenylalanine + H2O + CO2 (R00691, EC 4.2.1.51). Catalysed by prephenate dehydratase: PH603_01205.
* Indoleglycerol phosphate <=> Indole. Indoleglycerol phosphate <=> Indole + D-Glyceraldehyde 3-phosphate (R02340, EC 4.2.1.20). Catalysed by tryptophan synthase alpha chain: trpA; tryptophan synthase beta chain: trpB.
* Indole => L-Tryptophan. L-Serine + Indole <=> L-Tryptophan + H2O (R00674, EC 4.2.1.20). Catalysed by tryptophan synthase alpha chain: trpA; tryptophan synthase beta chain: trpB.
* L-Phenylalanine => L-Tyrosine. Tetrahydrobiopterin + L-Phenylalanine + Oxygen <=> Dihydrobiopterin + L-Tyrosine + H2O (R01795, EC 1.14.16.1). Catalysed by phenylalanine-4-hydroxylase: phhA (PH603_09015).

Name of this pathway: Phenylalanine, tyrosine and tryptophan biosynthesis - Gimibacter soli
KEGG pathway gso00400
Class: Metabolism > Amino acid metabolism

Modules complete in this genome:
* Shikimate pathway, phosphoenolpyruvate + erythrose-4P => chorismate (M00022)
* Tryptophan biosynthesis, chorismate => tryptophan (M00023)
